A KEGG organism pathway
Organism: Pandoraea sp. NE5 (Prokaryotes > Bacteria > Betaproteobacteria > Pandoraea)
Genes are placed on KEGG's reference pathway by orthology. The organism may not use every step.

Reaction sequence 1 (genes listed for only part of it):
(1) GTP => 2,5-Diamino-6-(5-phospho-D-ribosylamino)pyrimidin-4(3H)-one. GTP + 4 H2O <=> Formate + 2,5-Diamino-6-(5-phospho-D-ribosylamino)pyrimidin-4(3H)-one + 2 Orthophosphate (R00425, EC 3.5.4.25). Catalysed by GTP cyclohydrolase II: ribA (PanNE5_44330); 3,4-dihydroxy 2-butanone 4-phosphate synthase / GTP cyclohydrolase II: ribBA (PanNE5_04230).
(2) 2,5-Diamino-6-(5-phospho-D-ribosylamino)pyrimidin-4(3H)-one => 5-Amino-6-(5'-phosphoribosylamino)uracil. 2,5-Diamino-6-(5-phospho-D-ribosylamino)pyrimidin-4(3H)-one + H2O <=> 5-Amino-6-(5'-phosphoribosylamino)uracil + Ammonia (R03459, EC 3.5.4.26). Catalysed by diaminohydroxyphosphoribosylaminopyrimidine deaminase / 5-amino-6-(5-phosphoribosylamino)uracil reductase: ribD (PanNE5_04130).
(3) 5-Amino-6-(5'-phosphoribosylamino)uracil => 5-Amino-6-(5'-phospho-D-ribitylamino)uracil. 5-Amino-6-(5'-phospho-D-ribitylamino)uracil + NADP+ <=> 5-Amino-6-(5'-phosphoribosylamino)uracil + NADPH + H+ (R03458, EC 1.1.1.193). Catalysed by diaminohydroxyphosphoribosylaminopyrimidine deaminase / 5-amino-6-(5-phosphoribosylamino)uracil reductase: ribD.
(4) 5-Amino-6-(5'-phospho-D-ribitylamino)uracil => 5-Amino-6-(1-D-ribitylamino)uracil. Reaction R07280. No gene is listed for this step.
(5) New starting compound: D-Ribulose 5-phosphate => L-3,4-Dihydroxybutan-2-one 4-phosphate. D-Ribulose 5-phosphate <=> L-3,4-Dihydroxybutan-2-one 4-phosphate + Formate (R07281, EC 4.1.99.12). Catalysed by 3,4-dihydroxy 2-butanone 4-phosphate synthase: ribB (PanNE5_28480); 3,4-dihydroxy 2-butanone 4-phosphate synthase / GTP cyclohydrolase II: ribBA.
(6) 5-Amino-6-(1-D-ribitylamino)uracil + L-3,4-Dihydroxybutan-2-one 4-phosphate => 6,7-Dimethyl-8-(D-ribityl)lumazine. 5-Amino-6-(1-D-ribitylamino)uracil + L-3,4-Dihydroxybutan-2-one 4-phosphate <=> 6,7-Dimethyl-8-(D-ribityl)lumazine + 2 H2O + Orthophosphate (R04457, EC 2.5.1.78). Catalysed by 6,7-dimethyl-8-ribityllumazine synthase: ribH (PanNE5_04240).
(7) 6,7-Dimethyl-8-(D-ribityl)lumazine => Riboflavin. 2 6,7-Dimethyl-8-(D-ribityl)lumazine <=> Riboflavin + 5-Amino-6-(1-D-ribitylamino)uracil (R00066, EC 2.5.1.9). Catalysed by riboflavin synthase: ribE (PanNE5_40260).
(8) Riboflavin => FMN. ATP + Riboflavin <=> ADP + FMN (R00549, EC 2.7.1.26). Catalysed by riboflavin kinase / FMN adenylyltransferase: ribF (PanNE5_24220).
(9) FMN => FAD. ATP + FMN <=> Diphosphate + FAD (R00161, EC 2.7.7.2). Catalysed by riboflavin kinase / FMN adenylyltransferase: ribF.

Further reactions:
- Dimethylallyl phosphate + Reduced FMN => Prenylated FMNH2. Dimethylallyl phosphate + Reduced FMN <=> Prenylated FMNH2 + Orthophosphate (R11225, EC 2.5.1.129). Catalysed by flavin prenyltransferase: ubiX_1 (PanNE5_19180).
- Dimethylallyl diphosphate => Dimethylallyl phosphate. Dimethylallyl diphosphate + H2O <=> Dimethylallyl phosphate + Orthophosphate (R12896, EC 3.6.1.-). Catalysed by ADP-ribose diphosphatase: PanNE5_42120.

The pathway described above: Riboflavin metabolism - Pandoraea sp. NE5
KEGG pathway pann00740
Class: Metabolism > Metabolism of cofactors and vitamins
